MapMan bin: Multi-process regulation > Rop-GTPase regulatory system > RopGEF guanine nucleotide exchange factor activities > exchange factor (DHR2)
Species: Allium sativum
Database: MapMan bin assignment (PLAZA 5.0)
Identifier: 27.4.3.2
Parent bin: Multi-process regulation > Rop-GTPase regulatory system > RopGEF guanine nucleotide exchange factor activities

Genes assigned to this bin (2):
- Asa5G02562
- Asa1G01393
